Galactose metabolism - Butyrivibrio fibrisolvens
KEGG pathway bfi00052
Organism: Butyrivibrio fibrisolvens (Prokaryotes > Bacteria > Clostridia > Butyrivibrio)
Projected from a reference pathway through KEGG orthologs, so not all of it need apply to this organism.
Class: Metabolism > Carbohydrate metabolism

UDP-Galf biosynthesis, UDP-Glc => UDP-Galf (module M01004, complete in this genome)
Step 1: UDP-glucose <=> UDP-alpha-D-galactose (R00291, EC 5.1.3.2). Catalysed by UDP-glucose 4-epimerase: CIY_20640.
Step 2: UDP-alpha-D-galactose <=> UDP-alpha-D-galactofuranose (R00505, EC 5.4.99.9). Catalysed by UDP-galactopyranose mutase: CIY_28160.

Galactose degradation, Leloir pathway, galactose => alpha-D-glucose-1P (module M00632, partly present)
Step 1: D-Galactose <=> alpha-D-Galactose (R10619, EC 5.1.3.3). Catalysed by aldose 1-epimerase: CIY_06840.
Step 2: alpha-D-Galactose => alpha-D-Galactose 1-phosphate. ATP + alpha-D-Galactose <=> ADP + alpha-D-Galactose 1-phosphate (R01092, EC 2.7.1.6). Catalysed by galactokinase: CIY_29760.
Step 3: alpha-D-Galactose 1-phosphate + UDP-glucose <=> UDP-alpha-D-galactose + D-Glucose 1-phosphate. Reaction R00955. No gene is listed for this step.
Step 4: UDP-alpha-D-galactose <=> UDP-glucose. Reaction R00291 (CIY_20640), as in step 1 of module M01004.

Further reactions
* D-Tagatose 6-phosphate <=> D-Tagatose 1,6-bisphosphate. D-Tagatose 6-phosphate + ATP <=> D-Tagatose 1,6-bisphosphate + ADP (R03236, EC 2.7.1.11). Catalysed by 6-phosphofructokinase 1: CIY_25040; ATP-dependent phosphofructokinase / diphosphate-dependent phosphofructokinase: CIY_29440, CIY_31360, CIY_33570.
* D-Tagatose 6-phosphate <=> D-Tagatose 1,6-bisphosphate. CTP + D-Tagatose 6-phosphate <=> CDP + D-Tagatose 1,6-bisphosphate (R03237, EC 2.7.1.11). Catalysed by 6-phosphofructokinase 1: CIY_25040.
* D-Tagatose 6-phosphate <=> D-Tagatose 1,6-bisphosphate. UTP + D-Tagatose 6-phosphate <=> UDP + D-Tagatose 1,6-bisphosphate (R03238, EC 2.7.1.11). Catalysed by 6-phosphofructokinase 1: CIY_25040.
* D-Tagatose 6-phosphate <=> D-Tagatose 1,6-bisphosphate. ITP + D-Tagatose 6-phosphate <=> IDP + D-Tagatose 1,6-bisphosphate (R03239, EC 2.7.1.11). Catalysed by 6-phosphofructokinase 1: CIY_25040.
* D-Galactose <=> D-Tagatose (R13545, EC 5.3.1.4). Catalysed by L-arabinose isomerase: CIY_08300, CIY_11310.
* Lactose => alpha-D-Glucose + D-Galactose. Lactose + H2O <=> alpha-D-Glucose + D-Galactose (R01678, EC 3.2.1.23). Catalysed by beta-galactosidase: CIY_15760, CIY_29790.
* alpha-D-Glucose <=> alpha-D-Glucose 6-phosphate. ATP + alpha-D-Glucose <=> ADP + alpha-D-Glucose 6-phosphate (R01786, EC 2.7.1.2). Catalysed by glucokinase: CIY_06820.
* Galactan => D-Galactose. Galactan + H2O <=> D-Galactose + Galactan (R01105, EC 3.2.1.23). Catalysed by beta-galactosidase: CIY_15760, CIY_29790; beta-galactosidase: CIY_03780.
* alpha-D-Galactosyl-(1->3)-1D-myo-inositol <=> D-Galactose + myo-Inositol. alpha-D-Galactosyl-(1->3)-1D-myo-inositol + H2O <=> myo-Inositol + D-Galactose (R01194, EC 3.2.1.22). Catalysed by alpha-galactosidase: CIY_15800.
* Raffinose => Sucrose. Raffinose + H2O <=> D-Galactose + Sucrose (R01103, EC 3.2.1.22). Catalysed by alpha-galactosidase: CIY_15800.
* Sucrose => D-Glucose + D-Fructose. Sucrose + H2O <=> D-Fructose + D-Glucose (R00801, EC 3.2.1.10, 3.2.1.20, 3.2.1.26). Catalysed by oligo-1,6-glucosidase: CIY_31210; alpha-glucosidase: CIY_05460, CIY_23290; beta-fructofuranosidase: CIY_20130, CIY_23550, CIY_23650.
* Raffinose => Melibiose. Raffinose + H2O <=> Melibiose + D-Fructose (R02410, EC 3.2.1.26). Catalysed by beta-fructofuranosidase: CIY_20130, CIY_23550, CIY_23650.
* Melibiose => D-Galactose + D-Glucose. Melibiose + H2O <=> D-Galactose + D-Glucose (R01101, EC 3.2.1.22). Catalysed by alpha-galactosidase: CIY_15800.
* Stachyose => D-Galactose + Raffinose. Stachyose + H2O <=> Raffinose + D-Galactose (R03634, EC 3.2.1.22). Catalysed by alpha-galactosidase: CIY_15800.
* Stachyose => D-Gal alpha 1->6D-Gal alpha 1->6D-Glucose. Stachyose + H2O <=> D-Gal alpha 1->6D-Gal alpha 1->6D-Glucose + D-Fructose (R03635, EC 3.2.1.26). Catalysed by beta-fructofuranosidase: CIY_20130, CIY_23550, CIY_23650.
* D-Gal alpha 1->6D-Gal alpha 1->6D-Glucose => Melibiose + D-Galactose. D-Gal alpha 1->6D-Gal alpha 1->6D-Glucose + H2O <=> D-Galactose + Melibiose (R05549, EC 3.2.1.22). Catalysed by alpha-galactosidase: CIY_15800.
* D-Glucose 1-phosphate <=> alpha-D-Glucose 6-phosphate (R00959, EC 5.4.2.2). Catalysed by phosphoglucomutase: CIY_04690, CIY_10220.
* 3-beta-D-Galactosyl-sn-glycerol <=> Glycerol + D-Galactose. 3-beta-D-Galactosyl-sn-glycerol + H2O <=> D-Galactose + Glycerol (R01104, EC 3.2.1.22). Catalysed by alpha-galactosidase: CIY_15800.
* Epimelibiose <=> D-Mannose + D-Galactose. Epimelibiose + H2O <=> D-Mannose + D-Galactose (R01329, EC 3.2.1.22). Catalysed by alpha-galactosidase: CIY_15800.
* Melibiitol <=> D-Sorbitol + D-Galactose. Melibiitol + H2O <=> D-Sorbitol + D-Galactose (R02926, EC 3.2.1.22). Catalysed by alpha-galactosidase: CIY_15800.

Modules complete in this genome
* UDP-Galf biosynthesis, UDP-Glc => UDP-Galf (M01004)
